ABC transporters - Pantoea phytostimulans
KEGG pathway pphi02010
Organism: Pantoea phytostimulans (Prokaryotes > Bacteria > Enterobacteria > Pantoea)
Genes are placed on KEGG's reference pathway by orthology. The organism may not use every step.
Only part of this genome's gene assignments is listed here.
Class: Environmental Information Processing > Membrane transport

The ATP-binding cassette (ABC) transporters form one of the largest known protein families, and are widespread in bacteria, archaea, and eukaryotes. They couple ATP hydrolysis to active transport of a wide variety of substrates such as ions, sugars, lipids, sterols, peptides, proteins, and drugs. The structure of a prokaryotic ABC transporter usually consists of three components; typically two integral membrane proteins each having six transmembrane segments, two peripheral proteins that bind and hydrolyze ATP, and a periplasmic (or lipoprotein) substrate-binding protein. Many of the genes for the three components form operons as in fact observed in many bacterial and archaeal genomes. On the other hand, in a typical eukaryotic ABC transporter, the membrane spanning protein and the ATP-binding protein are fused, forming a multi-domain protein with the membrane-spanning domain (MSD) and the nucleotide-binding domain (NBD).

Interactions and regulation (reference wiring, genes placed by orthology)
- Sulfate/Thiosulfate is linked to cysT (relation type not given).
- Orthophosphate is linked to pstA (relation type not given).
- Nitrate/Nitrite/Cyanate is linked to the complex of ntrB + ACF2G4_03950 [nrtA] (relation type not given).
- L-Lysine/L-Arginine/L-Ornithine is linked to the complex of ACF2G4_05480 [argT]/ACF2G4_07765 [argT] + hisP (relation type not given).
- L-Glutamine is linked to the complex of glnQ + glnP + glnH (relation type not given).
- Orthophosphoric monoester is linked to the complex of phnC + phnE + phnD (relation type not given).
- L-Histidine is linked to the complex of hisP + argT (relation type not given).
- Taurine is linked to the complex of tauB + tauA (relation type not given).
- L-Arginine is linked to the complex of artQ + artM + artJ (relation type not given).
- L-Glutamate/L-Aspartate is linked to gltK (relation type not given).
- Spermidine/Putrescine is linked to the complex of potA + potB + potC + potD (relation type not given).
- Thiamine is linked to thiQ (relation type not given).
- Molybdate is linked to modF (relation type not given).
- L-Cystine is linked to the complex of tcyN + tcyL + tcyJ (relation type not given).
- L-Cystine is linked to ACF2G4_19950 [tcyN] (relation type not given).
- Lipoprotein is linked to lolC/lolE (relation type not given).
- Putrescine is linked to the complex of potI + potH (relation type not given).
- Lipopolysaccharide is linked to the complex of lptB + lptG + lptF (relation type not given).
- Heme is linked to the complex of ccmA + ccmB (relation type not given).
- Maltose/Maltodextrin is linked to the complex of malG + malF + malE (relation type not given).
- Betaine/Choline/L-Proline is linked to the complex of proW + proX (relation type not given).
- Betaine/Choline/L-Proline is linked to ACF2G4_02030 [opuC]/ACF2G4_05330 [opuC] (relation type not given).
- L-Valine/L-Leucine/L-Isoleucine is linked to the complex of ACF2G4_07250 [livF] + ACF2G4_13065 [livM] (relation type not given).
- D-Methionine is linked to ACF2G4_18285 [metI] (relation type not given).
- Urea is linked to the complex of urtD + urtC + urtB + urtA (relation type not given).
- Oligopeptide is linked to the complex of oppF + ACF2G4_06045 [oppD] + oppC + oppB (relation type not given).
- Dipeptide/Heme/5-Aminolevulinate is linked to the complex of dppF + dppD + dppC + dppB + dppA (relation type not given).
- Glutathione is linked to the complex of gsiA + gsiB (relation type not given).
- Phospholipid is linked to the complex of mlaF + mlaE + mlaC + mlaD + mlaB (relation type not given).
- Vitamin B12 is linked to the complex of btuD + btuC + btuF (relation type not given).
- Coelichelin/Fe-enterobactin is linked to the complex of fepD + fepG (relation type not given).
- Fe(III)hydroxamate is linked to the complex of fhuD + fhuC (relation type not given).
- Adenosine/Inosine/Uridine is linked to ACF2G4_21780 [nupB] (relation type not given).
- Zinc cation is linked to the complex of znuC + znuB + znuA (relation type not given).
- L-Arabinose is linked to the complex of araG + araH (relation type not given).
- Methyl beta-D-galactoside is linked to the complex of mglA + mglC + mglB (relation type not given).
- AI-2/D-Ribose/D-Xylose is linked to rbsC (relation type not given).
- D-Galactofuranose is linked to the complex of ytfQ + ytfT (relation type not given).
- sn-Glycerol 3-phosphate is linked to the complex of ugpE + ugpA + ugpB (relation type not given).

Genes
- ACF2G4_07250: ABC transporter ATP-binding protein [K01996]
- ACF2G4_13065: high-affinity branched-chain amino acid ABC transporter permease LivM [K01998]
- proW (ACF2G4_10010): glycine betaine/proline transport system permease protein [K02001]
- proX (ACF2G4_10015): glycine betaine/proline transport system substrate-binding protein [K02002]
- pstA (ACF2G4_09535): phosphate transport system permease protein [K02038]
- pstA (ACF2G4_14470): phosphate transport system permease protein [K02038]
- phnC (ACF2G4_07345): phosphonate transport system ATP-binding protein [K02041; EC 7.3.2.2]
- phnE (ACF2G4_07330): phosphonate transport system permease protein [K02042]
- phnE (ACF2G4_07335): phosphonate transport system permease protein [K02042]
- phnD (ACF2G4_07340): phosphonate transport system substrate-binding protein [K02044]
- cysT (ACF2G4_09260): sulfate/thiosulfate transport system permease protein [K02046]
- thiQ (ACF2G4_17605): thiamine transport system ATP-binding protein [K02062; EC 7.6.2.15]
- mlaF (ACF2G4_16475): phospholipid/cholesterol/gamma-HCH transport system ATP-binding protein [K02065]
- mlaE (ACF2G4_16480): phospholipid/cholesterol/gamma-HCH transport system permease protein [K02066]
- mlaD (ACF2G4_16485): phospholipid/cholesterol/gamma-HCH transport system substrate-binding protein [K02067]
- ACF2G4_18285: methionine ABC transporter permease MetI [K02072]
- ccmA (ACF2G4_08850): heme exporter protein A [K02193; EC 7.6.2.5]
- ccmB (ACF2G4_08845): heme exporter protein B [K02194]
- ccmD (ACF2G4_08835): heme exporter protein D [K02196]
- tcyJ (ACF2G4_06920): L-cystine transport system substrate-binding protein [K02424]
- modF (ACF2G4_01780): molybdate transport system ATP-binding protein [K05776]
- ugpB (ACF2G4_13050): sn-glycerol 3-phosphate transport system substrate-binding protein [K05813]
- ugpA (ACF2G4_13045): sn-glycerol-3-phosphate ABC transporter permease UgpA [K05814]
- ugpE (ACF2G4_13040): sn-glycerol 3-phosphate transport system permease protein [K05815]
- ACF2G4_02030: ABC transporter substrate-binding protein [K05845]
- ACF2G4_05330: glycine betaine ABC transporter substrate-binding protein [K05845]
- btuC (ACF2G4_04185): vitamin B12 transport system permease protein [K06073]
- btuD (ACF2G4_04195): vitamin B12 transport system ATP-binding protein [K06074; EC 7.6.2.8]
- rbsD (ACF2G4_14345): D-ribose pyranase [K06726; EC 5.4.99.62]
- btuF (ACF2G4_18100): vitamin B12 transport system substrate-binding protein [K06858]
- lptB (ACF2G4_16445): lipopolysaccharide export system ATP-binding protein [K06861; EC 7.5.2.5]
- lptF (ACF2G4_16875): lipopolysaccharide export system permease protein [K07091]
- mlaB (ACF2G4_16495): phospholipid transport system transporter-binding protein [K07122]
- mlaC (ACF2G4_16490): phospholipid transport system substrate-binding protein [K07323]
- lolC (ACF2G4_03435): lipoprotein-releasing system permease protein [K09808]
- lolE (ACF2G4_03445): lipoprotein-releasing system permease protein [K09808]
- ftsX (ACF2G4_13090): cell division transport system permease protein [K09811]
- ftsE (ACF2G4_13095): cell division transport system ATP-binding protein [K09812]
- znuA (ACF2G4_06635): zinc transport system substrate-binding protein [K09815]
- znuB (ACF2G4_06645): zinc transport system permease protein [K09816]
- znuC (ACF2G4_06640): zinc transport system ATP-binding protein [K09817; EC 7.2.2.20]
- artJ (ACF2G4_02345): arginine transport system substrate-binding protein [K09996]
- artM (ACF2G4_02350): arginine transport system permease protein [K09998]
- artQ (ACF2G4_02355): arginine ABC transporter permease ArtQ [K09999]
- gltK (ACF2G4_01385): glutamate/aspartate transport system permease protein [K10002]
- tcyL (ACF2G4_06915): L-cystine transport system permease protein [K10009]
- tcyN (ACF2G4_06910): L-cystine transport system ATP-binding protein [K10010; EC 7.4.2.1]
- ACF2G4_05480: transporter substrate-binding domain-containing protein [K10013]
- ACF2G4_07765: ABC transporter substrate-binding protein [K10013]
- argT (ACF2G4_08625): histidine transport system substrate-binding protein [K10014]
- hisP (ACF2G4_08610): histidine transport system ATP-binding protein [K10017; EC 7.4.2.1]
- glnH (ACF2G4_02145): glutamine transport system substrate-binding protein [K10036]
- glnP (ACF2G4_02140): glutamine transport system permease protein [K10037]
- glnQ (ACF2G4_02135): glutamine transport system ATP-binding protein [K10038; EC 7.4.2.1]
- malE (ACF2G4_20355): maltose/maltodextrin transport system substrate-binding protein [K10108]
- malF (ACF2G4_20350): maltose/maltodextrin transport system permease protein [K10109]
- malG (ACF2G4_20345): maltose/maltodextrin transport system permease protein [K10110]
- rbsC (ACF2G4_14335): ribose ABC transporter permease [K10440]
- araH (ACF2G4_04695): L-arabinose transport system permease protein [K10538]
- araG (ACF2G4_04690): L-arabinose transport system ATP-binding protein [K10539; EC 7.5.2.12]
- mglB (ACF2G4_08135): methyl-galactoside transport system substrate-binding protein [K10540]
- mglC (ACF2G4_08125): methyl-galactoside transport system permease protein [K10541]
- mglA (ACF2G4_08130): methyl-galactoside transport system ATP-binding protein [K10542; EC 7.5.2.11]
- oppF (ACF2G4_06040): oligopeptide transport system ATP-binding protein [K10823]
- fhuC (ACF2G4_18070): ferric hydroxamate transport system ATP-binding protein [K10829; EC 7.2.2.16]
- tauB (ACF2G4_12685): taurine transport system ATP-binding protein [K10831; EC 7.6.2.7]
- potD (ACF2G4_03455): spermidine/putrescine transport system substrate-binding protein [K11069]
- potC (ACF2G4_03460): spermidine/putrescine transport system permease protein [K11070]
- potB (ACF2G4_03465): spermidine/putrescine transport system permease protein [K11071]
- potA (ACF2G4_03470): spermidine/putrescine transport system ATP-binding protein [K11072; EC 7.6.2.11]
- potI (ACF2G4_02335): putrescine transport system permease protein [K11074]
- potH (ACF2G4_02330): putrescine transport system permease protein [K11075]
- msbA (ACF2G4_02530): lipid A ABC transporter ATP-binding protein/permease MsbA [K11085; EC 7.5.2.6]
- lptG (ACF2G4_16880): lipopolysaccharide export system permease protein [K11720]
- urtA (ACF2G4_17370): urea transport system substrate-binding protein [K11959]
- urtB (ACF2G4_17365): urea transport system permease protein [K11960]
- urtC (ACF2G4_17360): urea transport system permease protein [K11961]
- urtD (ACF2G4_17355): urea transport system ATP-binding protein [K11962]
- dppA (ACF2G4_15015): dipeptide ABC transporter periplasmic-binding protein DppA [K12368]
- dppB (ACF2G4_15020): dipeptide transport system permease protein [K12369]
- dppC (ACF2G4_15025): dipeptide transport system permease protein [K12370]
- dppD (ACF2G4_15030): dipeptide transport system ATP-binding protein [K12371]
- dppF (ACF2G4_15035): dipeptide transport system ATP-binding protein [K12372]
- ACF2G4_08390: type I secretion system permease/ATPase [K12541]
- gsiB (ACF2G4_02235): glutathione ABC transporter substrate-binding protein GsiB [K13889]
- gsiA (ACF2G4_02230): glutathione ABC transporter ATP-binding protein GsiA [K13892]
- yejF (ACF2G4_08270): microcin C transport system ATP-binding protein [K13896]
- tauA (ACF2G4_12690): taurine transport system substrate-binding protein [K15551]
- ACF2G4_03950: CmpA/NrtA family ABC transporter substrate-binding protein [K15576]
- ntrB (ACF2G4_03955): nitrate/nitrite transport system permease protein [K15577]
- oppB (ACF2G4_06055): oligopeptide transport system permease protein [K15581]
- oppC (ACF2G4_06050): oligopeptide transport system permease protein [K15582]
- ACF2G4_06045: ABC transporter ATP-binding protein [K15583]
- cydC (ACF2G4_02435): ATP-binding cassette, subfamily C, bacterial CydC [K16012]
- cydD (ACF2G4_02440): ATP-binding cassette, subfamily C, bacterial CydD [K16013]
- ACF2G4_19950: amino acid ABC transporter ATP-binding protein [K16960; EC 7.4.2.1]
- sapA (ACF2G4_05725): cationic peptide transport system substrate-binding protein [K19226]
- sapB (ACF2G4_05730): cationic peptide transport system permease protein [K19227]
- sapC (ACF2G4_05735): cationic peptide transport system permease protein [K19228]
- sapD (ACF2G4_05740): cationic peptide transport system ATP-binding protein [K19229]
- sapF (ACF2G4_05745): cationic peptide transport system ATP-binding protein [K19230]
- ACF2G4_13925: sulfate ABC transporter substrate-binding protein [K23163]
- fepD (ACF2G4_16570): iron-siderophore transport system permease protein [K23186]
- fepG (ACF2G4_16575): iron-siderophore transport system permease protein [K23187]
- fhuD (ACF2G4_18075): ferric hydroxamate transport system substrate-binding protein [K23227]
- ytfQ (ACF2G4_04650): galactofuranose transport system substrate-binding protein [K23508]
- ytfT (ACF2G4_04660): galactofuranose ABC transporter, ATP-binding protein YtfT [K23509]
- ACF2G4_21780: ABC transporter permease [K23535]
